Target: MMAB
Organism: Homo sapiens
Evidence: text mining, prediction, high-throughput screens or automatic expansion of pathway diagrams; not curated as such by hand
Identifier: Q96EY8
Protein name: Corrinoid adenosyltransferase MMAB

Text-mined or predicted regulation:
- Transcription factors without a cited paper, each regulates transcription of MMAB: CEBPZ, IRF3 [ReMap, DoRothEA confidence D]; EGR1, FOXA1, HNF4A, TFAP2C [PAZAR, DoRothEA confidence D]; SP1, SREBF2 [ENCODE-proximal]; SREBF1 [ARACNe-GTEx, ENCODE-proximal, ReMap, DoRothEA confidence C]; TP53 [RegNetwork, TRED, DoRothEA confidence D]

Intercellular roles and location: intracellular